Organism: Solanum lycopersicum
Source: MapMan bin assignment (PLAZA 5.0)

Genes assigned to this bin (1):
- LOC101258592 (HIGH CHLOROPHYLL FLUORESCENCE 153-like protein)

MapMan bin: Photosynthesis > photophosphorylation > cytochrome b6/f complex > assembly > assembly factor (HCF153)
Identifier: 1.1.2.9.3
Parent bin: Photosynthesis > photophosphorylation > cytochrome b6/f complex > assembly
